Reactions with no subsystem in Enterococcus sp 7L76
Subsystem of AGORA2 Enterococcus sp 7L76, a genome-scale metabolic model of Enterococcus sp 7L76, version 2.01. It holds 8 reactions and 14 genes.

1. ATP synthase (four protons for one ATP) (ATPS4), EC 3.6.3.14
   ADP [cytosol] + 4 H+ [extracellular space] + phosphate [cytosol] → ATP [cytosol] + H2O [cytosol] + 3 H+ [cytosol]
   Genes: 657310.3.peg.896 and 657310.3.peg.897 and 657310.3.peg.898 and 657310.3.peg.899 and 657310.3.peg.900 and 657310.3.peg.901 and 657310.3.peg.902 and 657310.3.peg.903

2. cytochrome oxidase bd (ubiquinol-8: 2 protons) (CYTBD), EC 1.10.3.14
   2 H+ [cytosol] + 0.5 O2 [cytosol] + Ubiquinol-8 [cytosol] → H2O [cytosol] + 2 H+ [extracellular space] + Ubiquinone-8 [cytosol]
   Genes: 657310.3.436_19.peg or 657310.3.437_17.peg

3. hydrogenase (ubiquinone-8: 2 protons) (HYD1), EC 1.12.99.6
   Hydrogen [cytosol] + 2 H+ [cytosol] + Ubiquinone-8 [cytosol] → 2 H+ [extracellular space] + Ubiquinol-8 [cytosol]
   Genes: 657310.3.peg.437

4. NADH dehydrogenase (ubiquinone-8 ) (NADH5), EC 1.6.5.3
   H+ + NADH + Ubiquinone-8 → NAD+ + Ubiquinol-8  (cytosol)
   Genes: 657310.3.peg.1814 or 657310.3.peg.1824 or 657310.3.peg.431

5. NADH dehydrogenase (demethylmenaquinone-8 & 0 protons) (NADH9), EC 1.6.5.3
   2-Demethylmenaquinone 8 + H+ + NADH → 2-Demethylmenaquinol 8 + NAD+  (cytosol)
   Genes: 657310.3.peg.1814 or 657310.3.peg.1824 or 657310.3.peg.431

6. biomass525
   0.0078094 acyl carrier protein + 0.092476 Peptidoglycan polymer (n subunits) + 0.50006 L-alanine + 0.0078094 S-Adenosyl-L-methionine + 0.28827 L-arginine + 0.23468 L-asparagine + 0.23468 L-aspartate + 40.1701 ATP + 0.0078094 calcium(2+) + 0.0078094 Chloride + 0.0078094 CoA + 0.0078094 Co2+ + 0.12988 CTP + 0.0078094 Cu2+ + 0.08898 L-cysteine + 0.011747 dATP + 0.011747 dCTP + 0.011747 dGTP + DNA replication + 0.011747 dTTP + 0.0078094 FAD + 0.0078094 Fe2+ + 0.0078094 Fe3+ + 0.25601 L-glutamine + 0.25601 L-glutamate + 0.5958 Glycine + 0.001806 glycerol teichoic acid (n=45), linked, unsubstituted + 0.001806 glycerol teichoic acid (n=45), linked, D-ala substituted + 0.001806 glycerol teichoic acid (n=45), linked, glucose substituted + 0.2091 GTP + 34.7965 H2O + 0.092623 L-histidine + 0.28255 L-isoleucine + 0.0078094 potassium + 0.43866 L-leucine + 0.33355 L-lysine + 0.14934 L-methionine + 0.0078094 magnesium + 0.0078094 Mn2+ + 0.0078094 NAD+ + 0.0078094 NADP+ + 0.18056 L-phenylalanine + 0.21543 L-proline + Protein biosynthesis + 0.0078094 Pyridoxal 5-phosphate + 0.0078094 Riboflavin + RNA transcription + 0.2097 L-serine + 0.0078094 sulfate + 0.001885 minor teichoic acid (acetylgalactosamine glucose phosphate, n=30) + 0.24665 L-threonine + 0.055157 L-tryptophan + 0.13425 L-tyrosine + 0.092476 Undecaprenyl diphosphate + 0.14027 UTP + 0.4116 L-valine + 0.0078094 Zinc → 0.092476 Peptidoglycan polymer (n-1 subunits) + 40 ADP + 0.0078094 apoprotein + Produced biomass + 40 H+ + 39.9922 phosphate + 0.6024 Diphosphate  (cytosol)

7. cytochrome oxidase bd (menaquinol-8: 2 protons) (CYTBD2), EC 1.10.3.12
   2 H+ [cytosol] + Menaquinol 8 [cytosol] + 0.5 O2 [cytosol] → H2O [cytosol] + 2 H+ [extracellular space] + Menaquinone 8 [cytosol]
   Genes: 657310.3.436_19.peg or 657310.3.437_17.peg

8. NADH dehydrogenase (menaquinone-8 & 0 protons) (NADH10), EC 1.6.5.3
   H+ + Menaquinone 8 + NADH → Menaquinol 8 + NAD+  (cytosol)
   Genes: 657310.3.peg.1814 or 657310.3.peg.1824 or 657310.3.peg.431